# Carbon fixation pathways in prokaryotes - Rothia aeria
KEGG pathway raj00720
Organism: Rothia aeria (Prokaryotes > Bacteria > Actinomycetota > Rothia)
Genes are placed on KEGG's reference pathway by orthology. The organism may not use every step.
Class: Metabolism > Energy metabolism

Phosphate acetyltransferase-acetate kinase pathway, acetyl-CoA => acetate (module M00579, complete in this genome)
1) Acetyl-CoA <=> Acetyl phosphate. Acetyl-CoA + Orthophosphate <=> CoA + Acetyl phosphate (R00230, EC 2.3.1.8). Catalysed by phosphate acetyltransferase: RA11412_0669.
2) Acetyl phosphate <=> Acetate. ATP + Acetate <=> ADP + Acetyl phosphate (R00315, EC 2.7.2.1). Catalysed by acetate kinase: RA11412_0584.

Further reactions
Succinate <=> Fumarate. Quinone + Succinate <=> Hydroquinone + Fumarate (R02164, EC 1.3.5.1). Catalysed by succinate dehydrogenase flavoprotein subunit: RA11412_1027; succinate dehydrogenase iron-sulfur subunit: RA11412_1028; succinate dehydrogenase cytochrome b subunit: RA11412_1025; succinate dehydrogenase membrane anchor subunit: RA11412_1026.
Fumarate <=> (S)-Malate. (S)-Malate <=> Fumarate + H2O (R01082, EC 4.2.1.2). Catalysed by fumarate hydratase, class II: RA11412_1063.
Succinate => Succinyl-CoA. ATP + Succinate + CoA <=> ADP + Orthophosphate + Succinyl-CoA (R00405, EC 6.2.1.5). Catalysed by succinyl-CoA synthetase alpha subunit: RA11412_0106; succinyl-CoA synthetase beta subunit: RA11412_0107.
Formate + Tetrahydrofolate => 10-Formyltetrahydrofolate. Tetrahydrofolate + Formate + ATP <=> ADP + Orthophosphate + 10-Formyltetrahydrofolate (R00943, EC 6.3.4.3). Catalysed by formate--tetrahydrofolate ligase: RA11412_1971, RA11412_1973.
10-Formyltetrahydrofolate => 5,10-Methenyltetrahydrofolate. 5,10-Methenyltetrahydrofolate + H2O <=> 10-Formyltetrahydrofolate + H+ (R01655, EC 3.5.4.9). Catalysed by methylenetetrahydrofolate dehydrogenase (NADP+) / methenyltetrahydrofolate cyclohydrolase: RA11412_1015.
5,10-Methenyltetrahydrofolate => 5,10-Methylenetetrahydrofolate. 5,10-Methylenetetrahydrofolate + NADP+ <=> 5,10-Methenyltetrahydrofolate + NADPH (R01220, EC 1.5.1.5). Catalysed by methylenetetrahydrofolate dehydrogenase (NADP+) / methenyltetrahydrofolate cyclohydrolase: RA11412_1015.
5,10-Methylenetetrahydrofolate => 5-Methyltetrahydrofolate. 5-Methyltetrahydrofolate + NAD+ <=> 5,10-Methylenetetrahydrofolate + NADH + H+ (R07168, EC 1.5.1.54). Catalysed by methylenetetrahydrofolate reductase (NADH): RA11412_0318.
Acetate => Acetyl-CoA. ATP + Acetate + CoA <=> AMP + Diphosphate + Acetyl-CoA (R00235, EC 6.2.1.1). Catalysed by acetyl-CoA synthetase: RA11412_0775.

Modules complete in this genome
Phosphate acetyltransferase-acetate kinase pathway, acetyl-CoA => acetate (M00579)
